A KEGG organism pathway
Organism: Streptococcus oralis (Prokaryotes > Bacteria > Bacilli > Streptococcus)
Projected from a reference pathway through KEGG orthologs, so not all of it need apply to this organism.

Reaction sequence 1
(1) Acetyl-CoA <=> Acetyl phosphate. Acetyl-CoA + Orthophosphate <=> CoA + Acetyl phosphate (R00230, EC 2.3.1.8). Catalysed by phosphate acetyltransferase: pta (SOR_0946).
(2) Acetyl phosphate <=> Acetate. ATP + Acetate <=> ADP + Acetyl phosphate (R00315, EC 2.7.2.1). Catalysed by acetate kinase: ackA (SOR_0178).

Further reactions
  L-Alanine <=> Pyruvate. L-Alanine + NAD+ + H2O <=> Pyruvate + Ammonia + NADH + H+ (R00396, EC 1.4.1.1). Catalysed by alanine dehydrogenase: SOR_1216.

The pathway described above: Taurine and hypotaurine metabolism - Streptococcus oralis
KEGG pathway sor00430
Class: Metabolism > Metabolism of other amino acids

Modules complete in this genome
  Phosphate acetyltransferase-acetate kinase pathway, acetyl-CoA => acetate (M00579)
